One subsystem of Gut microbiome atlas model msp_0165, a genome-scale metabolic model of unclassified Lachnospiraceae (metagenomic species pangenome msp_0165): 6 reactions.
The model file names no subsystems; reactions are grouped by the subsystem or pathway that their identifiers have in BiGG, VMH, KEGG or MetaCyc, so a group may be only a fragment of its pathway.

1. 4-Hydroxybenzoate carboxy-lyase, EC 4.1.1.61
   H+ + 4-Hydroxybenzoate -> CO2 + Phenol  (cytosol)

2. Benzoyl phosphate phosphohydrolase, EC 3.6.1.7
   H2O + Benzoyl phosphate -> Phosphate + 2 H+ + Benzoate  (cytosol)

3. Nitrile aminohydrolase, EC 3.5.5.1
   2 H2O + Cyanobenzene <-> NH3 + Benzoate  (cytosol)

4. NADPH:p-benzoquinone oxidoreductase, EC 1.6.5.6, 1.6.5.2
   NADPH + H+ + Chinone -> NADP + Quinol  (cytosol)

5. Acylamide aminohydrolase, EC 3.5.1.4
   H2O + Benzamide -> NH3 + Benzoate  (cytosol)

6. 3-hydroxy-5-oxohexanoyl-CoA:acetate CoA-transferase, EC 2.8.3.8
   Acetyl-CoA + 3-Hydroxy-5-oxohexanoate <-> Acetate + 3-Hydroxy-5-oxohexanoyl-CoA  (cytosol)

Subsystem: Aminobenzoate degradation